MapMan bin: Vesicle trafficking > ER export trafficking > Coat protein II (COPII) coatomer machinery > coat protein recruiting
Species: Erigeron canadensis
Database: MapMan bin assignment (PLAZA 5.0)
Identifier: 22.1.1.2
Parent bin: Vesicle trafficking > ER export trafficking > Coat protein II (COPII) coatomer machinery
Child terms with annotated genes: Vesicle trafficking > ER export trafficking > Coat protein II (COPII) coatomer machinery > coat protein recruiting > small GTPase (Sar1) (2); Vesicle trafficking > ER export trafficking > Coat protein II (COPII) coatomer machinery > coat protein recruiting > guanyl-nucleotide exchange factor (Sec12) (2); Vesicle trafficking > ER export trafficking > Coat protein II (COPII) coatomer machinery > coat protein recruiting > Sar1-GTPase-regulating protein (Sec16) (3)

Vesicle trafficking > ER export trafficking > Coat protein II (COPII) coatomer machinery > coat protein recruiting > small GTPase (Sar1) (2):
- ECA236G3601
- ECA236G3643

Vesicle trafficking > ER export trafficking > Coat protein II (COPII) coatomer machinery > coat protein recruiting > guanyl-nucleotide exchange factor (Sec12) (2):
ECA247G3162 ECA232G2145

Vesicle trafficking > ER export trafficking > Coat protein II (COPII) coatomer machinery > coat protein recruiting > Sar1-GTPase-regulating protein (Sec16) (3):
ECA233G2248, ECA240G0308, ECA248G3293
